L-proline degradation into L-glutamate in Microbotryum lychnidis-dioicae p1A1 Lamole

Class: Amino-acid degradation. Proteins placed by automatic annotation (unreviewed entries).

Sub-pathway: L-glutamate from L-proline
Step 2 of 2: L-glutamate gamma-semialdehyde dehydrogenase (EC 1.2.1.88). Genes: MVLG_07081 (U5HJ93)
  L-glutamate 5-semialdehyde + NAD(+) + H2O = L-glutamate + NADH + 2 H(+) [RHEA:30235]
